Organism: Photorhabdus asymbiotica subsp. asymbiotica ATCC 43949. Proteins placed by automatic annotation (unreviewed entries).

Other members. Genes: gene0126 (PAU_03863, C7BN96)

Pathway: alginate biosynthesis (glycan biosynthesis) in Photorhabdus asymbiotica subsp. asymbiotica ATCC 43949.
